# Lipoic acid metabolism - Oncorhynchus nerka (sockeye salmon)
KEGG pathway one00785
Organism: Oncorhynchus nerka (sockeye salmon) (Eukaryotes > Animals > Fishes > other Teleostei)
Derived from the reference map by orthology, which does not show that the pathway is active here.
Class: Metabolism > Metabolism of cofactors and vitamins

Glycine cleavage system (module M00621, complete in this genome):
Step 1: Glycine + Lipoylprotein <=> [Protein]-S8-aminomethyldihydrolipoyllysine + CO2 (R03425, EC 1.4.4.2). Catalysed by glycine cleavage system P protein (glycine dehydrogenase): 115111413, 115139842.
Step 2: [Protein]-S8-aminomethyldihydrolipoyllysine + Tetrahydrofolate <=> Dihydrolipoylprotein + 5,10-Methylenetetrahydrofolate + Ammonia (R04125, EC 2.1.2.10). Catalysed by glycine cleavage system T protein (aminomethyltransferase): amt (115102175).
Step 3: Dihydrolipoylprotein <=> Lipoylprotein. Dihydrolipoylprotein + NAD+ <=> Lipoylprotein + NADH + H+ (R03815, EC 1.8.1.4). Catalysed by dihydrolipoyl dehydrogenase: 115134466, 115144793.
Step 4: From the substrate of step 2: Glycine + Tetrahydrofolate => Ammonia + 5,10-Methylenetetrahydrofolate. Glycine + Tetrahydrofolate + NAD+ <=> 5,10-Methylenetetrahydrofolate + Ammonia + CO2 + NADH + H+ (R01221, EC 1.4.1.27). Catalysed by glycine cleavage system P protein (glycine dehydrogenase): 115111413, 115139842; dihydrolipoyl dehydrogenase: 115134466, 115144793; glycine cleavage system T protein (aminomethyltransferase): amt; glycine cleavage system H protein: 115108921, 115112239, 115112240, 115134206.

Lipoic acid biosynthesis, animals and bacteria, octanoyl-ACP => dihydrolipoyl-H => dihydrolipoyl-E2 (module M00883, partly present):
Step 1: Octanoyl-[acp] => [Glycine cleavage system H]-N6-octanoyl-L-lysine. Octanoyl-[acp] + Glycine cleavage system H <=> [Glycine cleavage system H]-N6-octanoyl-L-lysine + Acyl-carrier protein (R12428, EC 2.3.1.181). Catalysed by lipoyl(octanoyl) transferase 2: lipt2 (115137193).
Step 2: [Glycine cleavage system H]-N6-octanoyl-L-lysine => Dihydrolipoylprotein. Reaction R12424. No gene is listed for this step.
Step 3: Dihydrolipoylprotein => Enzyme N6-(dihydrolipoyl)lysine. Dihydrolipoylprotein + Lipoyl-carrier protein E2 <=> Glycine cleavage system H + Enzyme N6-(dihydrolipoyl)lysine (R12432, EC 2.3.1.204). Catalysed by lipoyltransferase 1: 115123080, 115125936.

Further reactions:
Octanoyl-[acp] => [Lipoyl-carrier protein E2]-N6-octanoyl-L-lysine. Octanoyl-[acp] + Lipoyl-carrier protein E2 <=> [Lipoyl-carrier protein E2]-N6-octanoyl-L-lysine + Acyl-carrier protein (R12427, EC 2.3.1.181). Catalysed by lipoyltransferase 1: 115123080, 115125936.
Pyruvate + Thiamin diphosphate => 2-(alpha-Hydroxyethyl)thiamine diphosphate. Pyruvate + Thiamin diphosphate <=> 2-(alpha-Hydroxyethyl)thiamine diphosphate + CO2 (R00014, EC 1.2.4.1). Catalysed by pyruvate dehydrogenase E1 component subunit alpha: 115101415, 115104976, 115135548; pyruvate dehydrogenase E1 component subunit beta: pdhb (115123453), 115123663.
2-(alpha-Hydroxyethyl)thiamine diphosphate + Enzyme N6-(lipoyl)lysine <=> [Dihydrolipoyllysine-residue acetyltransferase] S-acetyldihydrolipoyllysine + Thiamin diphosphate (R03270, EC 1.2.4.1). Catalysed by pyruvate dehydrogenase E1 component subunit alpha: 115101415, 115104976, 115135548; pyruvate dehydrogenase E1 component subunit beta: pdhb, 115123663.
Enzyme N6-(dihydrolipoyl)lysine <=> Enzyme N6-(lipoyl)lysine. Enzyme N6-(dihydrolipoyl)lysine + NAD+ <=> Enzyme N6-(lipoyl)lysine + NADH + H+ (R07618, EC 1.8.1.4). Catalysed by dihydrolipoyl dehydrogenase: 115134466, 115144793.
Links Enzyme N6-(dihydrolipoyl)lysine + 2-Methylpropanoyl-CoA and [Dihydrolipoyllysine-residue (2-methylpropanoyl)transferase] S-(2-methylpropanoyl)dihydrolipoyllysine. 2-Methylpropanoyl-CoA + Enzyme N6-(dihydrolipoyl)lysine <=> CoA + [Dihydrolipoyllysine-residue (2-methylpropanoyl)transferase] S-(2-methylpropanoyl)dihydrolipoyllysine (R02662, EC 2.3.1.168). Catalysed by 2-oxoisovalerate dehydrogenase E2 component (dihydrolipoyl transacylase): 115108145, 115109103.
Links Enzyme N6-(dihydrolipoyl)lysine + (S)-2-Methylbutanoyl-CoA and [Dihydrolipoyllysine-residue (2-methylpropanoyl)transferase] S-(2-methylbutanoyl)dihydrolipoyllysine. (S)-2-Methylbutanoyl-CoA + Enzyme N6-(dihydrolipoyl)lysine <=> CoA + [Dihydrolipoyllysine-residue (2-methylpropanoyl)transferase] S-(2-methylbutanoyl)dihydrolipoyllysine (R03174, EC 2.3.1.168). Catalysed by 2-oxoisovalerate dehydrogenase E2 component (dihydrolipoyl transacylase): 115108145, 115109103.
Links Enzyme N6-(dihydrolipoyl)lysine + 3-Methylbutanoyl-CoA and [Dihydrolipoyllysine-residue (2-methylpropanoyl)transferase] S-(3-methylbutanoyl)dihydrolipoyllysine. 3-Methylbutanoyl-CoA + Enzyme N6-(dihydrolipoyl)lysine <=> CoA + [Dihydrolipoyllysine-residue (2-methylpropanoyl)transferase] S-(3-methylbutanoyl)dihydrolipoyllysine (R04097, EC 2.3.1.168). Catalysed by 2-oxoisovalerate dehydrogenase E2 component (dihydrolipoyl transacylase): 115108145, 115109103.
2-Oxoglutarate + Thiamin diphosphate => 3-Carboxy-1-hydroxypropyl-ThPP. 2-Oxoglutarate + Thiamin diphosphate <=> 3-Carboxy-1-hydroxypropyl-ThPP + CO2 (R00621, EC 1.2.4.2). Catalysed by 2-oxoglutarate dehydrogenase E1 component: ogdha (115111997), 115147132.
3-Carboxy-1-hydroxypropyl-ThPP + Enzyme N6-(lipoyl)lysine <=> [Dihydrolipoyllysine-residue succinyltransferase] S-succinyldihydrolipoyllysine + Thiamin diphosphate (R03316, EC 1.2.4.2). Catalysed by 2-oxoglutarate dehydrogenase E1 component: ogdha, 115147132.
Links Thiamin diphosphate + 3-Methyl-2-oxobutanoic acid and 2-Methyl-1-hydroxypropyl-ThPP. 3-Methyl-2-oxobutanoic acid + Thiamin diphosphate <=> 2-Methyl-1-hydroxypropyl-ThPP + CO2 (R07599, EC 1.2.4.4). Catalysed by 2-oxoisovalerate dehydrogenase E1 component subunit beta: 115106398, 115141388.
Links 2-Methyl-1-hydroxypropyl-ThPP + Enzyme N6-(lipoyl)lysine and Thiamin diphosphate + [Dihydrolipoyllysine-residue (2-methylpropanoyl)transferase] S-(2-methylpropanoyl)dihydrolipoyllysine. 2-Methyl-1-hydroxypropyl-ThPP + Enzyme N6-(lipoyl)lysine <=> [Dihydrolipoyllysine-residue (2-methylpropanoyl)transferase] S-(2-methylpropanoyl)dihydrolipoyllysine + Thiamin diphosphate (R07600, EC 1.2.4.4). Catalysed by 2-oxoisovalerate dehydrogenase E1 component subunit beta: 115106398, 115141388.
Links Thiamin diphosphate + 4-Methyl-2-oxopentanoate and 3-Methyl-1-hydroxybutyl-ThPP. 4-Methyl-2-oxopentanoate + Thiamin diphosphate <=> 3-Methyl-1-hydroxybutyl-ThPP + CO2 (R07601, EC 1.2.4.4). Catalysed by 2-oxoisovalerate dehydrogenase E1 component subunit beta: 115106398, 115141388.
Links 3-Methyl-1-hydroxybutyl-ThPP + Enzyme N6-(lipoyl)lysine and Thiamin diphosphate + [Dihydrolipoyllysine-residue (2-methylpropanoyl)transferase] S-(3-methylbutanoyl)dihydrolipoyllysine. 3-Methyl-1-hydroxybutyl-ThPP + Enzyme N6-(lipoyl)lysine <=> [Dihydrolipoyllysine-residue (2-methylpropanoyl)transferase] S-(3-methylbutanoyl)dihydrolipoyllysine + Thiamin diphosphate (R07602, EC 1.2.4.4). Catalysed by 2-oxoisovalerate dehydrogenase E1 component subunit beta: 115106398, 115141388.
Links Thiamin diphosphate + (S)-3-Methyl-2-oxopentanoic acid and 2-Methyl-1-hydroxybutyl-ThPP. (S)-3-Methyl-2-oxopentanoic acid + Thiamin diphosphate <=> 2-Methyl-1-hydroxybutyl-ThPP + CO2 (R07603, EC 1.2.4.4). Catalysed by 2-oxoisovalerate dehydrogenase E1 component subunit beta: 115106398, 115141388.
Links 2-Methyl-1-hydroxybutyl-ThPP + Enzyme N6-(lipoyl)lysine and Thiamin diphosphate + [Dihydrolipoyllysine-residue (2-methylpropanoyl)transferase] S-(2-methylbutanoyl)dihydrolipoyllysine. 2-Methyl-1-hydroxybutyl-ThPP + Enzyme N6-(lipoyl)lysine <=> [Dihydrolipoyllysine-residue (2-methylpropanoyl)transferase] S-(2-methylbutanoyl)dihydrolipoyllysine + Thiamin diphosphate (R07604, EC 1.2.4.4). Catalysed by 2-oxoisovalerate dehydrogenase E1 component subunit beta: 115106398, 115141388.
Thiamin diphosphate + 2-Oxoadipate => 4-Carboxy-1-hydroxybutyryl-ThPP. 2-Oxoadipate + Thiamin diphosphate <=> 4-Carboxy-1-hydroxybutyryl-ThPP + CO2 (R13166, EC 1.2.4.-). Catalysed by 2-oxoadipate dehydrogenase E1 component: 115109716, 115133925.
4-Carboxy-1-hydroxybutyryl-ThPP + Enzyme N6-(lipoyl)lysine <=> [Dihydrolipoyllysine-residue succinyltransferase] S-glutaryldihydrolipoyllysine + Thiamin diphosphate (R13167, EC 1.2.4.-). Catalysed by 2-oxoadipate dehydrogenase E1 component: 115109716, 115133925.
[Dihydrolipoyllysine-residue succinyltransferase] S-glutaryldihydrolipoyllysine => Enzyme N6-(dihydrolipoyl)lysine + Glutaryl-CoA. Glutaryl-CoA + Enzyme N6-(dihydrolipoyl)lysine <=> CoA + [Dihydrolipoyllysine-residue succinyltransferase] S-glutaryldihydrolipoyllysine (R02571, EC 2.3.1.61). Catalysed by 2-oxoglutarate dehydrogenase E2 component (dihydrolipoamide succinyltransferase): 115138501, 115139140, dlst (115146233).
[Dihydrolipoyllysine-residue succinyltransferase] S-succinyldihydrolipoyllysine => Succinyl-CoA + Enzyme N6-(dihydrolipoyl)lysine. Succinyl-CoA + Enzyme N6-(dihydrolipoyl)lysine <=> CoA + [Dihydrolipoyllysine-residue succinyltransferase] S-succinyldihydrolipoyllysine (R02570, EC 2.3.1.61). Catalysed by 2-oxoglutarate dehydrogenase E2 component (dihydrolipoamide succinyltransferase): 115138501, 115139140, dlst.
Lipoyl-AMP => Enzyme N6-(lipoyl)lysine. Lipoyl-AMP + Lipoyl-carrier protein E2 <=> Enzyme N6-(lipoyl)lysine + AMP (R12450). Catalysed by lipoyltransferase 1: 115123080, 115125936.

Compounds on the reference map, across all species:
CO2; Ammonia; Pyruvate; Acetyl-CoA; 2-Oxoglutarate; Glycine; Thiamin diphosphate; Succinyl-CoA; Tetrahydrofolate; 3-Methyl-2-oxobutanoic acid; 5,10-Methylenetetrahydrofolate; 4-Methyl-2-oxopentanoate; 2-Oxoadipate; Glutaryl-CoA; 2-Methylpropanoyl-CoA; (S)-3-Methyl-2-oxopentanoic acid; [Protein]-S8-aminomethyldihydrolipoyllysine; Octanoyl-CoA; Lipoylprotein; Dihydrolipoate; 3-Methylbutanoyl-CoA; Dihydrolipoylprotein; 2-(alpha-Hydroxyethyl)thiamine diphosphate; 3-Carboxy-1-hydroxypropyl-ThPP; Octanoyl-[acp]; [Dihydrolipoyllysine-residue succinyltransferase] S-glutaryldihydrolipoyllysine; Octanoic acid; Enzyme N6-(lipoyl)lysine; Enzyme N6-(dihydrolipoyl)lysine; 3-Methyl-1-hydroxybutyl-ThPP; [Dihydrolipoyllysine-residue (2-methylpropanoyl)transferase] S-(3-methylbutanoyl)dihydrolipoyllysine; 2-Methyl-1-hydroxypropyl-ThPP; [Dihydrolipoyllysine-residue (2-methylpropanoyl)transferase] S-(2-methylpropanoyl)dihydrolipoyllysine; 2-Methyl-1-hydroxybutyl-ThPP; [Dihydrolipoyllysine-residue (2-methylpropanoyl)transferase] S-(2-methylbutanoyl)dihydrolipoyllysine; (S)-2-Methylbutanoyl-CoA; Lipoyl-AMP; (R)-Lipoate; [Dihydrolipoyllysine-residue succinyltransferase] S-succinyldihydrolipoyllysine; [Dihydrolipoyllysine-residue acetyltransferase] S-acetyldihydrolipoyllysine; [Glycine cleavage system H]-N6-octanoyl-L-lysine; [Lipoyl-carrier protein E2]-N6-octanoyl-L-lysine; Dihydrolipoyl-AMP; 4-Carboxy-1-hydroxybutyryl-ThPP

Modules complete in this genome:
Glycine cleavage system (M00621)

Related pathways:
Citrate cycle (TCA cycle); Fatty acid biosynthesis; Glycine, serine and threonine metabolism; Valine, leucine and isoleucine degradation; Lysine degradation; Pyruvate metabolism
